Pathway: Glycosphingolipid biosynthesis - globo and isoglobo series - Photinus pyralis (common eastern firefly)
KEGG pathway ppyr00603
Organism: Photinus pyralis (common eastern firefly) (Eukaryotes > Animals > Insects > Coleoptera)
Genes are placed on KEGG's reference pathway by orthology. The organism may not use every step.
Class: Metabolism > Glycan biosynthesis and metabolism

[Reactions]
- Lactosylceramide => Globotriaosylceramide. UDP-D-galactose + Lactosylceramide <=> UDP + Globotriaosylceramide (R05960, EC 2.4.1.228). Catalysed by lactosylceramide 4-alpha-galactosyltransferase: 116158876, 116158877, 116178097, 116178530.
- Globoside => Globotriaosylceramide. H2O + Globoside <=> N-Acetyl-D-galactosamine + Globotriaosylceramide (R05963, EC 3.2.1.52). Catalysed by hexosaminidase: 116167627, Hexo2 (116175055), 116175187, 116175192.
- Galactosylgloboside => Globo-H. GDP-L-fucose + Galactosylgloboside <=> GDP + Globo-H (R05968, EC 2.4.1.69). Catalysed by galactoside 2-L-fucosyltransferase 1/2: 116173637, 116173643, 116174628.
- Forssman antigen => Globoside. H2O + Forssman antigen <=> N-Acetyl-D-galactosamine + Globoside (R05966, EC 3.2.1.49). Catalysed by alpha-N-acetylgalactosaminidase: 116168065.
- Globoside => IV4-alpha-Gal-Gb4Cer. UDP-D-galactose + Globoside <=> UDP + IV4-alpha-Gal-Gb4Cer (R11376, EC 2.4.1.228). Catalysed by lactosylceramide 4-alpha-galactosyltransferase: 116158876, 116158877, 116178097, 116178530.
- NORint => NOR2 antigen. UDP-D-galactose + NORint <=> UDP + NOR2 antigen (R11377, EC 2.4.1.228). Catalysed by lactosylceramide 4-alpha-galactosyltransferase: 116158876, 116158877, 116178097, 116178530.
